Organism: Hordeum vulgare
Source: MapMan bin assignment (PLAZA 5.0)

Genes assigned to this bin (13):
Horvu_MOREX_2H01G105500, Horvu_MOREX_1H01G473600, Horvu_MOREX_1H01G435100, Horvu_MOREX_3H01G481300, Horvu_MOREX_4H01G281900, Horvu_MOREX_7H01G244300, Horvu_MOREX_2H01G720900, Horvu_MOREX_3H01G268000, Horvu_MOREX_3H01G517900, Horvu_MOREX_5H01G296100, Horvu_MOREX_5H01G426100, Horvu_MOREX_4H01G167000, Horvu_MOREX_6H01G222800

MapMan bin: RNA biosynthesis > transcriptional regulation > bZIP  transcription factor superfamily > TGA transcription factor activity > transcription factor (TGA)
Identifier: 15.5.4.4.1
Parent bin: RNA biosynthesis > transcriptional regulation > bZIP  transcription factor superfamily > TGA transcription factor activity
